MapMan bin: Coenzyme metabolism > tetrapyrrol biosynthesis > 5-aminolevulinic acid formation
Species: Schrenkiella parvula
Database: MapMan bin assignment (PLAZA 5.0)
Identifier: 7.12.1
Parent bin: Coenzyme metabolism > tetrapyrrol biosynthesis
Child terms with annotated genes: Coenzyme metabolism > tetrapyrrol biosynthesis > 5-aminolevulinic acid formation > glutamyl-tRNA synthetase (GluRS) (1); Coenzyme metabolism > tetrapyrrol biosynthesis > 5-aminolevulinic acid formation > glutamyl-tRNA reductase (2); Coenzyme metabolism > tetrapyrrol biosynthesis > 5-aminolevulinic acid formation > glutamyl-tRNA reductase regulation (2); Coenzyme metabolism > tetrapyrrol biosynthesis > 5-aminolevulinic acid formation > glutamate-1-semialdehyde-2,1-aminomutase (2)

Coenzyme metabolism > tetrapyrrol biosynthesis > 5-aminolevulinic acid formation > glutamyl-tRNA synthetase (GluRS) (1):
- Sp2g27120

Coenzyme metabolism > tetrapyrrol biosynthesis > 5-aminolevulinic acid formation > glutamyl-tRNA reductase (2):
Sp2g05310, Sp1g08600

Coenzyme metabolism > tetrapyrrol biosynthesis > 5-aminolevulinic acid formation > glutamyl-tRNA reductase regulation (2):
Sp3g19180, Sp3g12370

Coenzyme metabolism > tetrapyrrol biosynthesis > 5-aminolevulinic acid formation > glutamate-1-semialdehyde-2,1-aminomutase (2):
Sp2g26660 Sp5g13290
